Prephenate biosynthesis in Acinetobacter gerneri DSM 14967 = CIP 107464 = MTCC 9824

Class: Metabolic intermediate biosynthesis. Proteins placed by automatic annotation (unreviewed entries).

Sub-pathway: prephenate from chorismate
Step 1 of 1: chorismate mutase (EC 5.4.99.5); prephenate dehydratase (EC 4.2.1.51). Genes: F960_01769 (N8ZK29)
  chorismate = prephenate [RHEA:13897]
  prephenate + H(+) = 3-phenylpyruvate + CO2 + H2O [RHEA:21648]
